Metabolic network seed_Seed272947_1 of Rickettsia prowazekii (strain Madrid E): one group of reactions.

- Sedoheptulose-7-phosphate:D-glyceraldehyde-3-phosphate glycolaldehyde transferase (rxn01200): alpha-D-ribofuranose 5-phosphate + D-xylulose 5-phosphate <=> D-glyceraldehyde 3-phosphate + 2 H(+) + D-sedoheptulose 7-phosphate [cytoplasm]
- sedoheptulose-7-phosphate:D-glyceraldehyde-3-phosphate glyceronetransferase (rxn01333): beta-D-fructose 6-phosphate + D-erythrose 4-phosphate <=> D-glyceraldehyde 3-phosphate + D-sedoheptulose 7-phosphate [cytoplasm]

Group: Transferases: transferring aldehyde or ketonic groups (EC 2.2)
